XMP biosynthesis via de novo pathway in Pseudodesulfovibrio piezophilus C1TLV30

Class: Purine metabolism. Proteins placed by automatic annotation (unreviewed entries).

Sub-pathway: XMP from IMP
Step 1 of 1: IMP dehydrogenase (EC 1.1.1.205). Genes: guaB (BN4_20375, M1WUA3)
  IMP + NAD(+) + H2O = XMP + NADH + H(+) [RHEA:11708]
